# Cellular respiration > oxidative phosphorylation > cytochrome c > CCHL cytochrome c maturation system (system III)

Organism: Ostreococcus lucimarinus
Source: MapMan bin assignment (Mercator4 X4, Ensembl Plants 39)

Cellular respiration > oxidative phosphorylation > cytochrome c > CCHL cytochrome c maturation system (system III) > Cchl cytochrome c synthetase component (2):
- OSTLU_10461 (predicted protein)
- OSTLU_13359 (predicted protein)

Identifier: 2.4.4.3
Parent bin: Cellular respiration > oxidative phosphorylation > cytochrome c
Child terms with annotated genes: Cellular respiration > oxidative phosphorylation > cytochrome c > CCHL cytochrome c maturation system (system III) > Cchl cytochrome c synthetase component (2)
